Organism: Tetracentron sinense. Proteins placed by automatic annotation (unreviewed entries).

Sub-pathway: AMP from IMP
Step 1 of 2: adenylosuccinate synthase (EC 6.3.4.4). Genes: PURA (HHK36_017338, A0A834Z492)
  IMP + L-aspartate + GTP = N(6)-(1,2-dicarboxyethyl)-AMP + GDP + phosphate + 2 H(+) [RHEA:15753]
Step 2 of 2: adenylosuccinate lyase (EC 4.3.2.2). Genes: HHK36_002154 (A0A834ZUM5)
  (2S)-2-[5-amino-1-(5-phospho-beta-D-ribosyl)imidazole-4-carboxamido]succinate = 5-amino-1-(5-phospho-beta-D-ribosyl)imidazole-4-carboxamide + fumarate [RHEA:23920]
  N(6)-(1,2-dicarboxyethyl)-AMP = fumarate + AMP [RHEA:16853]

Pathway: AMP biosynthesis via de novo pathway (purine metabolism) in Tetracentron sinense.
